Phytohormone action > jasmonic acid
Ceratophyllum demersum, MapMan bin assignment (PLAZA 5.0)

Identifier: 11.7
Parent bin: Phytohormone action
Child terms with annotated genes: Phytohormone action > jasmonic acid > biosynthesis (19); Phytohormone action > jasmonic acid > perception and signal transduction (8); Phytohormone action > jasmonic acid > conjugation and degradation (7)

Phytohormone action > jasmonic acid > biosynthesis (19):
CDE01G0301 CDE02G1567 CDE02G1994 CDE02G2314 CDE02G2706 CDE02G3412 CDE02G3830 CDE04G0883 CDE04G2036 CDE05G0472 CDE06G2187 CDE06G2720 CDE08G0665 CDE09G0104 CDE09G0190 CDE10G1301 CDE11G0410 CDE11G0530 CDE11G0862

Phytohormone action > jasmonic acid > perception and signal transduction (8):
CDE02G1856 CDE04G2854 CDE04G3301 CDE05G0290 CDE05G0578 CDE05G1786 CDE06G1940 CDE11G0879

Phytohormone action > jasmonic acid > conjugation and degradation (7):
- CDE02G1249
- CDE02G1699
- CDE02G3983
- CDE06G0686
- CDE06G1506
- CDE06G2463
- CDE09G0944
